Organism: Brassica juncea

Inferred computationally, by protein orthology, from the curated rice pathway; names of forms and residue numbers follow that pathway's proteins.

Steps, following the curated links (steps without a link are placed after those that make their inputs):

1. 18:1-16:1-MGDG->18:2-16:1-MGDG
Equation: 18:1-16:1-MGDG => 18:2-16:1-MGDG
Compartment: cytosol
Catalyst: Omega-6-fatty acid desaturase, omega-6 fatty acid desaturase activity
Where:
  Omega-6-fatty acid desaturase = any of Homologues of fatty acid desaturase (LOC_OS07G23410.1), Homologues of omega-6 fatty acid desaturase (LOC_OS08G34220.1)
  Homologues of fatty acid desaturase (LOC_OS07G23410.1) = any of BjuB01g06950S, BjuB07g47080S, BjuA01g05200S, BjuA05g32120S
  Homologues of omega-6 fatty acid desaturase (LOC_OS08G34220.1) = any of BjuA01g37890S, BjuB03g50070S, BjuA08g15910S
Followed by: step 2

2. 18:2-16:1-MGDG->18:3-16:1-MGDG
Equation: 18:2-16:1-MGDG => 18:3-16:1-MGDG
Compartment: cytosol
Catalyst: Omega-3 fatty acid desaturase, omega-3 fatty acid desaturase activity (EC 1.14.99)
Where:
  Omega-3 fatty acid desaturase = any of Homologues of omega-3 fatty acid desaturase (LOC_OS07G49310.1), Homologues of omega-3 fatty acid desaturase (LOC_OS11G01340.1)
  Homologues of omega-3 fatty acid desaturase (LOC_OS07G49310.1) = any of BjuA05g32860S, BjuB05g38270S, BjuB07g20580S, BjuB01g06070S
  Homologues of omega-3 fatty acid desaturase (LOC_OS11G01340.1) = any of BjuA05g12840S, BjuB08g47130S, BjuB06g40390S, BjuA03g43880S
Followed by: step 3

3. 18:3-16:1-MGDG->18:3-16:2-MGDG
Equation: 18:3-16:1-MGDG => 18:3-16:2-MGDG
Compartment: cytosol
Catalyst: Omega-6-fatty acid desaturase, omega-6 fatty acid desaturase activity
Followed by: step 8

4. 18:2-16:1-MGDG->18:2-16:2-MGDG
Equation: 18:2-16:1-MGDG => 18:2-16:2-MGDG
Compartment: cytosol
Catalyst: Omega-6-fatty acid desaturase, omega-6 fatty acid desaturase activity
Followed by: step 9

5. 18:1-16:1-MGDG->18:1-16:2-MGDG
Equation: 18:1-16:1-MGDG => 18:1-16:2-MGDG
Compartment: cytosol
Catalyst: Omega-6-fatty acid desaturase, omega-6 fatty acid desaturase activity
Followed by: step 10, step 6

6. 18:1-16:2-MGDG->18:2-16:2-MGDG
Equation: 18:1-16:2-MGDG => 18:2-16:2-MGDG
Compartment: cytosol
Catalyst: Omega-6-fatty acid desaturase, omega-6 fatty acid desaturase activity
Followed by: step 9, step 7

7. 18:2-16:2-MGDG->18:3-16:2-MGDG
Equation: 18:2-16:2-MGDG => 18:3-16:2-MGDG
Compartment: cytosol
Catalyst: Omega-3 fatty acid desaturase, omega-3 fatty acid desaturase activity (EC 1.14.99)
Followed by: step 8

8. 18:3-16:2-MGDG->18:3-16:3-MGDG
Equation: 18:3-16:2-MGDG => 18:3-16:3-MGDG
Compartment: cytosol
Catalyst: Omega-3 fatty acid desaturase, omega-3 fatty acid desaturase activity (EC 1.14.99)

9. 18:2-16:2-MGDG->18:2-16:3-MGDG
Equation: 18:2-16:2-MGDG => 18:2-16:3-MGDG
Compartment: cytosol
Catalyst: Omega-3 fatty acid desaturase, omega-3 fatty acid desaturase activity (EC 1.14.99)
Followed by: step 12

10. 18:1-16:2-MGDG->18:1-16:3-MGDG
Equation: 18:1-16:2-MGDG => 18:1-16:3-MGDG
Compartment: cytosol
Catalyst: Omega-3 fatty acid desaturase, omega-3 fatty acid desaturase activity (EC 1.14.99)
Followed by: step 11

11. 18:1-16:3-MGDG->18:2-16:3-MGDG
Equation: 18:1-16:3-MGDG => 18:2-16:3-MGDG
Compartment: cytosol
Catalyst: Omega-6-fatty acid desaturase, omega-6 fatty acid desaturase activity
Followed by: step 12

12. 18:2-16:3-MGDG->18:3-16:3-MGDG
Equation: 18:2-16:3-MGDG => 18:3-16:3-MGDG
Compartment: cytosol
Catalyst: Omega-3 fatty acid desaturase, omega-3 fatty acid desaturase activity (EC 1.14.99)

13. 18:1-16:0-MGDG->18:2-16:0-MGDG
Equation: 18:1-16:0-MGDG => 18:2-16:0-MGDG
Compartment: cytosol
Catalyst: Omega-6-fatty acid desaturase, omega-6 fatty acid desaturase activity
Followed by: step 14

14. 18:2-16:0-MGDG->18:3-16:0-MGDG
Equation: 18:2-16:0-MGDG => 18:3-16:0-MGDG
Compartment: cytosol
Catalyst: Omega-3 fatty acid desaturase, omega-3 fatty acid desaturase activity (EC 1.14.99)

15. 18:2-18:2-DGDG->18:3-18:2-DGDG
Equation: 18:2-18:2-DGDG => 18:3-18:2-DGDG
Compartment: cytosol
Catalyst: Omega-3 fatty acid desaturase, omega-3 fatty acid desaturase activity (EC 1.14.99)
Followed by: step 16

16. 18:3-18:2-DGDG->18:3-18:3-DGDG
Equation: 18:3-18:2-DGDG => 18:3-18:3-DGDG
Compartment: cytosol
Catalyst: Omega-3 fatty acid desaturase, omega-3 fatty acid desaturase activity (EC 1.14.99)

17. 18:2-18:2-DGDG->18:2-18:3-DGDG
Equation: 18:2-18:2-DGDG => 18:2-18:3-DGDG
Compartment: cytosol
Catalyst: Omega-3 fatty acid desaturase, omega-3 fatty acid desaturase activity (EC 1.14.99)
Followed by: step 18

18. 18:2-18:3-DGDG->18:3-18:3-DGDG
Equation: 18:2-18:3-DGDG => 18:3-18:3-DGDG
Compartment: cytosol
Catalyst: Omega-3 fatty acid desaturase, omega-3 fatty acid desaturase activity (EC 1.14.99)

19. 18:1-16:0-DGDG->18:2-16:0-DGDG
Equation: 18:1-16:0-DGDG => 18:2-16:0-DGDG
Compartment: cytosol
Catalyst: Omega-6-fatty acid desaturase, omega-6 fatty acid desaturase activity
Followed by: step 20

20. 18:2-16:0-DGDG->18:3-16:0-DGDG
Equation: 18:2-16:0-DGDG => 18:3-16:0-DGDG
Compartment: cytosol
Catalyst: Omega-3 fatty acid desaturase, omega-3 fatty acid desaturase activity (EC 1.14.99)

21. 18:2-18:2-MGDG->18:2-18:3-MGDG
Equation: 18:2-18:2-MGDG => 18:2-18:3-MGDG
Compartment: cytosol
Catalyst: Omega-3 fatty acid desaturase, omega-3 fatty acid desaturase activity (EC 1.14.99)
Followed by: step 22

22. 18:2-18:3-MGDG->18:3-18:3-MGDG
Equation: 18:2-18:3-MGDG => 18:3-18:3-MGDG
Compartment: cytosol
Catalyst: Omega-3 fatty acid desaturase, omega-3 fatty acid desaturase activity (EC 1.14.99)

23. 18:2-18:2-MGDG->18:3-18:2-MGDG
Equation: 18:2-18:2-MGDG => 18:3-18:2-MGDG
Compartment: cytosol
Catalyst: Omega-3 fatty acid desaturase, omega-3 fatty acid desaturase activity (EC 1.14.99)
Followed by: step 24

24. 18:3-18:2-MGDG->18:3-18:3-MGDG
Equation: 18:3-18:2-MGDG => 18:3-18:3-MGDG
Compartment: cytosol
Catalyst: Omega-3 fatty acid desaturase, omega-3 fatty acid desaturase activity (EC 1.14.99)

25. 16:0-18:2-DGDG->16:0-18:3-DGDG
Equation: 16:0-18:2-DGDG => 16:0-18:3-DGDG
Compartment: cytosol
Catalyst: Omega-3 fatty acid desaturase, omega-3 fatty acid desaturase activity (EC 1.14.99)

Genes (15): BjuA01g05200S, BjuA01g37890S, BjuA03g43880S, BjuA05g12840S, BjuA05g32120S, BjuA05g32860S, BjuA08g15910S, BjuB01g06070S, BjuB01g06950S, BjuB03g50070S, BjuB05g38270S, BjuB06g40390S, BjuB07g20580S, BjuB07g47080S, BjuB08g47130S

Name of the pathway: Glycolipid desaturation
Plant Reactome R-BJU-1119300

Parent pathway: Fatty acid and lipid metabolism